IMP biosynthesis via salvage pathway in Nostocoides australiense Ben110

Class: Purine metabolism. Proteins placed by automatic annotation (unreviewed entries).

Sub-pathway: IMP from hypoxanthine
Step 1 of 1: hypoxanthine phosphoribosyltransferase (EC 2.4.2.8). Genes: hprT (BN11_1840002, W6JUM7)
  GMP + diphosphate = guanine + 5-phospho-alpha-D-ribose 1-diphosphate [RHEA:25424]
  IMP + diphosphate = hypoxanthine + 5-phospho-alpha-D-ribose 1-diphosphate [RHEA:17973]
